MapMan bin: Solute transport > carrier-mediated transport > APC superfamily > AAAP family > proline transporter (ProT-type)
Species: Arabidopsis thaliana
Database: MapMan bin assignment (Mercator4 X4, Ensembl Plants 39)
Identifier: 24.2.3.4.3
Parent bin: Solute transport > carrier-mediated transport > APC superfamily > AAAP family

Genes assigned to this bin (3):
- PROT1 (proline transporter 1)
- PROT2 (proline transporter 2)
- ProT3 (proline transporter 3)
